Organism: Aurantiacibacter atlanticus. Proteins placed by automatic annotation (unreviewed entries).

Sub-pathway: malonyl-CoA from acetyl-CoA
Step 1 of 1: biotin carboxylase (EC 6.3.4.14). Genes: CP97_08395 (A0A0H4VCB2)
  N(6)-biotinyl-L-lysyl-[protein] + hydrogencarbonate + ATP = N(6)-carboxybiotinyl-L-lysyl-[protein] + ADP + phosphate + H(+) [RHEA:13501]
Step 1 of 1: acetyl-CoA carboxytransferase (EC 2.1.3.15). Genes: accA (CP97_09060, A0A0H4VGA7), accD (CP97_07690, A0A0H4VGI3)
  N(6)-carboxybiotinyl-L-lysyl-[protein] + acetyl-CoA = N(6)-biotinyl-L-lysyl-[protein] + malonyl-CoA [RHEA:54728]

Pathway: malonyl-CoA biosynthesis (lipid metabolism) in Aurantiacibacter atlanticus.
